Organism: Helicobacter apodemus. Proteins placed by automatic annotation (unreviewed entries).

Sub-pathway: chorismate from D-erythrose 4-phosphate and phosphoenolpyruvate
Step 2 of 7: 3-dehydroquinate synthase (EC 4.2.3.4). Genes: aroB (LS72_006035, A0A4U8UDP0)
  7-phospho-2-dehydro-3-deoxy-D-arabino-heptonate = 3-dehydroquinate + phosphate [RHEA:21968]
Step 3 of 7: 3-dehydroquinate dehydratase (EC 4.2.1.10). Genes: aroQ (LS72_001815, A0A4V6I6S9)
  3-dehydroquinate = 3-dehydroshikimate + H2O [RHEA:21096]
Step 5 of 7: shikimate kinase (EC 2.7.1.71). Genes: aroK (LS72_000585, A0A4U8UGJ9)
  shikimate + ATP = 3-phosphoshikimate + ADP + H(+) [RHEA:13121]
Step 6 of 7: 3-phosphoshikimate 1-carboxyvinyltransferase (EC 2.5.1.19). Genes: aroA (LS72_002155, A0A4U8UF18)
  3-phosphoshikimate + phosphoenolpyruvate = 5-O-(1-carboxyvinyl)-3-phosphoshikimate + phosphate [RHEA:21256]
Step 7 of 7: chorismate synthase (EC 4.2.3.5). Genes: aroC (LS72_008435, A0A4U8UCK3)
  5-O-(1-carboxyvinyl)-3-phosphoshikimate = chorismate + phosphate [RHEA:21020]

Pathway: chorismate biosynthesis (metabolic intermediate biosynthesis) in Helicobacter apodemus.
